Cushing syndrome - Rattus norvegicus (rat)
KEGG pathway rno04934
Organism: Rattus norvegicus (rat) (Eukaryotes > Animals > Mammals > Rodents)
Derived from the reference map by orthology, which does not show that the pathway is active here.
Class: Human Diseases > Endocrine and metabolic disease

Cushing syndrome (CS) is a rare disorder resulting from prolonged exposure to excess glucocorticoids via exogenous and endogenous sources. The typical clinical features of CS are related to hypercortisolism and include accumulation of central fat, moon facies, neuromuscular weakness, osteoporosis or bone fractures, metabolic complications, and mood changes. Traditionally, endogenous CS is classified as adrenocorticotropic hormone (ACTH)-dependent (about 80%) or ACTH- independent (about 20%). Among ACTH-dependent forms, pituitary corticotroph adenoma (Cushing's disease) is most common. Most pituitary tumors are sporadic, resulting from monoclonal expansion of a single mutated cell. Recently recurrent activating somatic driver mutations in the ubiquitin-specific protease 8 gene (USP8) were identified in almost half of corticotroph adenoma. Germline mutations in MEN1 (encoding menin), AIP (encoding aryl-hydrocarbon receptor-interacting protein), PRKAR1A (encoding cAMP-dependent protein kinase type I alpha regulatory subunit) and CDKN1B (encoding cyclin-dependent kinase inhibitor 1B; also known as p27 Kip1) have been identified in familial forms of pituitary adenomas. However, the frequency of familial pituitary adenomas is less than 5% in patients with pituitary adenomas. Among ACTH-independent CS, adrenal adenoma is most common. Rare adrenal causes of CS include primary bilateral macronodular adrenal hyperplasia (BMAH) or primary pigmented nodular adrenocortical disease (PPNAD).

## Interactions and regulation
- Key: -> activation, -| inhibition, => induced expression, =| repressed expression, --- binding, -+- dissociation, ..> indirect effect, -/- lost interaction, ... state change.
- Crh -> Crhr1/Crhr2
- Crhr1/Crhr2 -> Gnas
- Gnas -> Adcy6 group (Adcy6, Adcy8, Adcy9, Adcy1, Adcy4, Adcy3, Adcy5, Adcy2, Adcy7)
- Adcy6 group -> 3',5'-Cyclic AMP
- 3',5'-Cyclic AMP -> Prkaca/Prkacb
- Prkaca/Prkacb -> Cacna1f group (Cacna1f, Cacna1c, Cacna1d, Cacna1s)
- Prkaca/Prkacb -> Rap1b/Rap1a; Creb3l4 group (Creb3l4, Creb3l3, Creb3l1, Creb3l2, Atf6b, Creb5, Atf4, Creb1, Atf2) (phosphorylation)
- Rap1b/Rap1a -> Braf
- Braf -> Map2k1/Map2k2 (phosphorylation)
- Map2k1/Map2k2 -> Mapk1/Mapk3 (phosphorylation)
- Mapk1/Mapk3 -> Nr4a1 (phosphorylation)
- Nr4a1 => Pomc
- Creb3l4 group => Pomc
- the complex of Men1 + Kmt2d group (Kmt2d, Ash2l, Wdr5b, Rbbp5, Kmt2a, Wdr5) => Cdkn2c; Cdkn2b; Cdkn2a; Cdkn1b
- Cdkn2a -| the complex of Ccnd1 + Cdk6/Cdk4
- the complex of Ccnd1 + Cdk6/Cdk4 phosphorylates Rb1
- Rb1 -/- E2f3/E2f1/E2f2
- Cdkn2b -| the complex of Ccnd1 + Cdk6/Cdk4
- Cdkn2c -| the complex of Ccnd1 + Cdk6/Cdk4
- Cdkn1b -| the complex of Cdk2 + Ccne1/Ccne2
- the complex of Cdk2 + Ccne1/Ccne2 phosphorylates Rb1
- Rasd1 -/- Gnai3/Gnai1/Gnai2
- Gnai3/Gnai1/Gnai2 -| Adcy6 group
- Calcium cation -> Camk2g group (Camk2g, Camk2b, Camk2d, Camk2a)
- Camk2g group -> Rap1b/Rap1a
- 2,3,7,8-Tetrachlorodibenzodioxin --- the complex of Ahr + Aip/Aipl1
- the complex of Arnt + Ahr => Cdkn1b
- Cdkn1a -| the complex of Cdk2 + Ccne1/Ccne2
- Usp8 -> Egfr
- Egfr -> Mapk1/Mapk3 (indirect effect)
- Pomc -> the complex of Mc2r + Mrap
- Agt -> Agtr1a/Agtr1b
- Agtr1a/Agtr1b -> Gna11/Gnaq
- Gna11/Gnaq -> Plcb1 group (Plcb1, Plcb4, Plcb3, Plcb2)
- Plcb1 group -> D-myo-Inositol 1,4,5-trisphosphate
- D-myo-Inositol 1,4,5-trisphosphate -> Itpr1/Itpr3/Itpr2
- Mc2r -> Gnas
- Prkaca/Prkacb -| Kcnk2
- Prkaca/Prkacb -> Nr5a1; Nr4a1; Sp1; Pbx1; Creb3l4 group
- Nr5a1 => Cyp11b2/Cyp11b3; Cyp17a1; Star; Nceh1
- Creb3l4 group => Star; Cyp11b2/Cyp11b3; Cyp17a1; Nceh1
- Pbx1 => Cyp11b2/Cyp11b3; Cyp17a1; Star; Nceh1
- Sp1 => Cyp11b2/Cyp11b3; Cyp17a1; Star; Nceh1
- Nr4a1 => Cyp11b2/Cyp11b3; Cyp17a1; Star; Nceh1
- Calcium cation -| Kcnk2
- Wnt2 group (Wnt2, Wnt7a, Wnt2b, Wnt11, Wnt1, Wnt3, Wnt5b, Wnt9a, Wnt8a, Wnt8b, Wnt3a, Wnt9b, Wnt7b, Wnt10b, Wnt6, Wnt10a, Wnt16, Wnt5a, Wnt4) -> Fzd7 group (Fzd7, Fzd9, Fzd3, Fzd6, Fzd5, Fzd10, Fzd8, Fzd1, Fzd2, Fzd4)
- Fzd7 group -> Dvl2/Dvl3/Dvl1
- Dvl2/Dvl3/Dvl1 -| Gsk3b
- Gsk3b -| the complex of Apc/Apc2 + Axin2/Axin1 + Ctnnb1 (phosphorylation)
- the complex of Apc/Apc2 + Axin2/Axin1 + Ctnnb1 -> Lef1 group (Lef1, Tcf7l1, Tcf7, Tcf7l2)

## Genes
- Fzd7 (100360552): frizzled-7 precursor [K02432]
- Kmt2d (100362634): histone-lysine N-methyltransferase 2D isoform X2 [K09187; EC 2.1.1.354]
- Cdk6 (114483): cyclin-dependent kinase 6 [K02091; EC 2.7.11.22]
- Braf (114486): serine/threonine-protein kinase B-raf isoform X6 [K04365; EC 2.7.11.1]
- Wnt2 (114487): protein Wnt-2 [K00182]
- Cacna1f (114493): voltage-dependent L-type calcium channel subunit alpha-1F [K04853]
- Wnt7a (114850): protein Wnt-7a precursor [K00572]
- Cdkn1a (114851): cyclin-dependent kinase inhibitor 1 [K06625]
- Cacna1h (114862): voltage-dependent T-type calcium channel subunit alpha-1H [K04855]
- Wnt2b (116466): protein Wnt-2b [K00182]
- Mapk1 (116590): mitogen-activated protein kinase 1 [K04371; EC 2.7.11.24]
- Cyp11b2l1 (120093683): cytochrome P450 11B1, mitochondrial [K00497; EC 1.14.15.4]
- Wnt11 (140584): protein Wnt-11 [K01384]
- Pde11a (140928): dual 3',5'-cyclic-AMP and -GMP phosphodiesterase 11A isoform 4 [K13298; EC 3.1.4.17, 3.1.4.35]
- Lef1 (161452): lymphoid enhancer-binding factor 1 [K04492]
- Map2k1 (170851): dual specificity mitogen-activated protein kinase kinase 1 [K04368; EC 2.7.12.2]
- Kcnk2 (170899): potassium channel subfamily K member 2 isoform 2 [K04913]
- Camk2g (171140): calcium/calmodulin-dependent protein kinase type II subunit gamma [K04515; EC 2.7.11.17]
- Rap1b (171337): ras-related protein Rap-1b [K07836]
- Agt (24179): angiotensinogen precursor [K09821]
- Agtr1a (24180): type-1A angiotensin II receptor [K04166]
- Apc (24205): adenomatous polyposis coli protein [K02085]
- Cacna1c (24239): voltage-dependent L-type calcium channel subunit alpha-1C [K04850]
- Camk2b (24245): calcium/calmodulin-dependent protein kinase type II subunit beta isoform 2 [K04515; EC 2.7.11.17]
- Camk2d (24246): calcium/calmodulin-dependent protein kinase type II subunit delta [K04515; EC 2.7.11.17]
- Cyp11b2 (24294): cytochrome P450 11B2, mitochondrial [K00497; EC 1.14.15.4]
- Cyp21a1 (24298): steroid 21-hydroxylase [K00513; EC 1.14.14.16]
- Egfr (24329): epidermal growth factor receptor precursor [K04361; EC 2.7.10.1]
- Fh (24368): fumarate hydratase, mitochondrial precursor [K01679; EC 4.2.1.2]
- Hsd3b5 (24470): NADPH-dependent 3-keto-steroid reductase Hsd3b5 [K00070; EC 1.1.1.145, 5.3.3.1]
- Plcb1 (24654): 1-phosphatidylinositol 4,5-bisphosphate phosphodiesterase beta-1 [K05858; EC 3.1.4.11]
- Pomc (24664): pro-opiomelanocortin precursor [K05228]
- Rb1 (24708): retinoblastoma-associated protein [K06618]
- Sp1 (24790): transcription factor Sp1 [K04684]
- Wnt1 (24881): proto-oncogene Wnt-1 precursor [K03209]
- Wnt3 (24882): proto-oncogene Wnt-3 [K00312]
- Gnas (24896): SCG6 (secretogranin VI) isoform SCG6 precursor [K04632]
- Plcb4 (25031): 1-phosphatidylinositol 4,5-bisphosphate phosphodiesterase beta-4 [K05858; EC 3.1.4.11]
- Scarb1 (25073): scavenger receptor class B member 1 [K13885]
- Cyp17a1 (25146): steroid 17-alpha-hydroxylase/17,20 lyase precursor [K00512; EC 1.14.14.19, 1.14.14.32]
- Cdkn2a (25163): cyclin-dependent kinase inhibitor 2A [K06621]
- Cdkn2b (25164): cyclin-dependent kinase 4 inhibitor B [K04685]
- Arnt (25242): aryl hydrocarbon receptor nuclear translocator isoform 1 [K09097]
- Itpr1 (25262): inositol 1,4,5-trisphosphate receptor type 1 isoform 3 [K04958]
- Adcy6 (25289): adenylate cyclase type 6 isoform 2 [K08046; EC 4.6.1.1]
- Camk2a (25400): calcium/calmodulin-dependent protein kinase type II subunit alpha [K04515; EC 2.7.11.17]
- Kcna4 (25469): potassium voltage-gated channel subfamily A member 4 [K04877]
- Star (25557): steroidogenic acute regulatory protein, mitochondrial precursor [K16931]
- Prkaca (25636): cAMP-dependent protein kinase catalytic subunit alpha [K04345; EC 2.7.11.11]
- Gnai3 (25643): guanine nucleotide-binding protein G(i) subunit alpha [K04630]
- Itpr3 (25679): inositol 1,4,5-trisphosphate receptor type 3 [K04960]
- Gnai1 (25686): guanine nucleotide-binding protein G(i) subunit alpha-1 [K04630]
- Ahr (25690): aryl hydrocarbon receptor isoform 2 [K09093]
- Ccne1 (25729): G1/S-specific cyclin-E1 [K06626]
- Fzd9 (266608): frizzled-9 precursor [K02842]
- Fzd3 (266715): frizzled-3 precursor [K02329]
- Fzd6 (282581): frizzled-6 precursor [K02376]
- Wnt5b (282582): protein Wnt-5b precursor [K00444]
- Aip (282827): AH receptor-interacting protein [K17767]
- Mc2r (282839): adrenocorticotropic hormone receptor [K04200]
- Wnt9a (287357): protein Wnt-9a precursor [K01064]
- Mrap (288271): melanocortin-2 receptor accessory protein [K22398]
- Ash2l (290829): set1/Ash2 histone methyltransferase complex subunit ASH2 [K14964]
- E2f3 (291105): transcription factor E2F3 [K06620]
- Axin2 (29134): axin-2 [K04385]
- Wnt8a (291678): protein Wnt-8a precursor [K00714]
- Adcy8 (29241): adenylate cyclase type 8 [K08048; EC 4.6.1.1]
- Plcb3 (29322): 1-phosphatidylinositol 4,5-bisphosphate phosphodiesterase beta-3 [K05858; EC 3.1.4.11]
- Prkacb (293508): cAMP-dependent protein kinase catalytic subunit beta [K04345; EC 2.7.11.11]
- Wnt8b (293990): protein Wnt-8b [K00714]
- Men1 (29417): menin [K14970]
- Nceh1 (294930): neutral cholesterol ester hydrolase 1 [K14349; EC 3.1.1.-]
- Rap1a (295347): ras-related protein Rap-1A [K04353]
- Kcnk3 (29553): potassium channel subfamily K member 3 [K04914]
- Usp8 (296121): ubiquitin carboxyl-terminal hydrolase 8 [K11839; EC 3.4.19.12]
- Hsd3b2 (29632): 3 beta-hydroxysteroid dehydrogenase/Delta 5-->4-isomerase type 4 [K00070; EC 1.1.1.145, 5.3.3.1]
- Cyp11a1 (29680): cholesterol side-chain cleavage enzyme, mitochondrial precursor [K00498; EC 1.14.15.6]
- Cacna1d (29716): voltage-dependent L-type calcium channel subunit alpha-1D [K04851]
- Cacna1g (29717): voltage-dependent T-type calcium channel subunit alpha-1G isoform 1 [K04854]
- Creb3 (298400): cyclic AMP-responsive element-binding protein 3 [K09048]
- Apc2 (299611): adenomatous polyposis coli protein 2 [K02085]
- Ldlr (300438): low-density lipoprotein receptor precursor [K12473]
- Adcy9 (302950): adenylate cyclase type 9 [K08049; EC 4.6.1.1]
- Wnt3a (303181): protein Wnt-3a [K00312]
- Dvl2 (303251): segment polarity protein dishevelled homolog DVL-2 [K02353]
- Wnt9b (303586): protein Wnt-9b precursor [K01064]
- Dvl3 (303811): segment polarity protein dishevelled homolog DVL-3 [K02353]
- Wdr5b (303907): WD repeat-containing protein 5B [K14963]
- Orai1 (304496): calcium release-activated calcium channel protein 1 [K16056]
- Rbbp5 (304794): retinoblastoma-binding protein 5 [K14961]
- Pbx1 (304947): pre-B-cell leukemia transcription factor 1 isoform b [K09355]
- Adcy1 (305509): adenylate cyclase type 1 [K08041; EC 4.6.1.1]
- Pde8a (308776): high affinity cAMP-specific and IBMX-insensitive 3',5'-cyclic phosphodiesterase 8A [K18437; EC 3.1.4.53]
- Pde8b (309962): high affinity cAMP-specific and IBMX-insensitive 3',5'-cyclic phosphodiesterase 8B [K18437; EC 3.1.4.53]
- Creb3l4 (310616): cyclic AMP-responsive element-binding protein 3-like protein 4 [K09048]
- Tcf7l1 (312451): transcription factor 7-like 1 [K04490]
- Creb3l3 (314638): cyclic AMP-responsive element-binding protein 3-like protein 3 [K09048]
- Wnt7b (315196): protein Wnt-7b [K00572]
- Wnt10b (315294): protein Wnt-10b precursor [K01357]
- Kmt2a (315606): histone-lysine N-methyltransferase 2A isoform X4 [K09186; EC 2.1.1.354]
- Wnt6 (316526): protein Wnt-6 precursor [K00445]
- Wnt10a (316527): protein Wnt-10a precursor [K01357]
- Fzd5 (317674): frizzled-5 precursor [K02375]
- Cyp11b3 (353498): cytochrome P450, family 11, subfamily b, polypeptide 3 [K00497; EC 1.14.15.4]
- Hsd3b1 (360348): 3 beta-hydroxysteroid dehydrogenase/Delta 5-->4-isomerase type 1 [K00070; EC 1.1.1.145, 5.3.3.1]
- Armc5 (361653): armadillo repeat-containing protein 5 [K22499]
- Wdr5 (362093): WD repeat-containing protein 5 [K14963]
- Creb3l1 (362165): cyclic AMP-responsive element-binding protein 3-like protein 1 [K09048]
- Creb3l2 (362339): cyclic AMP-responsive element-binding protein 3-like protein 2 [K09048]
- Ccne2 (362485): G1/S-specific cyclin-E2 [K06626]
- Cdk2 (362817): cyclin-dependent kinase 2 [K02206; EC 2.7.11.22]
- Tcf7 (363595): transcription factor 7 isoform X2 [K02620]
- Fzd10 (363913): frizzled-10 precursor [K02842]
- Fzd8 (364754): frizzled-8 precursor [K02375]
- E2f1 (399489): transcription factor E2F1 [K17454]
- Atf6b (406169): cyclic AMP-dependent transcription factor ATF-6 beta [K09049]
- Wnt16 (500047): protein Wnt-16 precursor [K01558]
- Creb5 (500131): cyclic AMP-responsive element-binding protein 5 [K09047]
- Cyp11b1 (500892): cytochrome P450 11B1, mitochondrial precursor [K00497; EC 1.14.15.4]
- Mapk3 (50689): mitogen-activated protein kinase 3 [K04371; EC 2.7.11.24]
- Adcy4 (54223): adenylate cyclase type 4 [K08044; EC 4.6.1.1]
- Cdkn2c (54238): cyclin-dependent kinase 4 inhibitor C [K06622]
- Cacna1i (56827): voltage-dependent T-type calcium channel subunit alpha-1I [K04856]
- Fzd1 (58868): frizzled-1 precursor [K02432]
- Ccnd1 (58919): G1/S-specific cyclin-D1 [K04503]
- Crhr1 (58959): corticotropin-releasing factor receptor 1 isoform 1 precursor [K04578]
- Map2k2 (58960): dual specificity mitogen-activated protein kinase kinase 2 [K04369; EC 2.7.12.2]
- Aipl1 (59110): aryl-hydrocarbon-interacting protein-like 1 [K17767]
- Rasd1 (64455): dexamethasone-induced Ras-related protein 1 [K07843]
- Adcy3 (64508): adenylate cyclase type 3 [K08043; EC 4.6.1.1]
- Fzd2 (64512): frizzled-2 precursor [K02235]
- Adcy5 (64532): adenylate cyclase type 5 [K08045; EC 4.6.1.1]
- Fzd4 (64558): frizzled-4 precursor [K02354]
- Wnt5a (64566): protein Wnt-5a precursor [K00444]
- Crhr2 (64680): corticotropin-releasing factor receptor 2 precursor [K04579]
- Tcf7l2 (679869): transcription factor 7-like 2 [K04491]
- Cacna1s (682930): voltage-dependent L-type calcium channel subunit alpha-1S [K04857]
- Hsd3b3 (682974): 3 beta-hydroxysteroid dehydrogenase/Delta 5-->4-isomerase type 2 [K00070; EC 1.1.1.145, 5.3.3.1]
- E2f2 (684111): transcription factor E2F2 isoform X2 [K09389]
- Nr4a1 (79240): nuclear receptor subfamily 4 group A member 1 [K04465]
- Atf4 (79255): cyclic AMP-dependent transcription factor ATF-4 [K04374]
- Axin1 (79257): axin-1 [K02157]
- Adcy2 (81636): adenylate cyclase type 2 [K08042; EC 4.6.1.1]
- Agtr1b (81638): type-1B angiotensin II receptor [K04166]
- Creb1 (81646): cyclic AMP-responsive element-binding protein 1 isoform A [K05870]
- Atf2 (81647): cyclic AMP-dependent transcription factor ATF-2 [K04450]
- Crh (81648): corticoliberin precursor [K05256]
- Gna11 (81662): guanine nucleotide-binding protein subunit alpha-11 [K04635]
- Gnai2 (81664): guanine nucleotide-binding protein G(i) subunit alpha-2 [K04630]
- Gnaq (81666): guanine nucleotide-binding protein G(q) subunit alpha [K04634]
- Itpr2 (81678): inositol 1,4,5-trisphosphate receptor type 2 [K04959]
- Cdkn1b (83571): cyclin-dependent kinase inhibitor 1B [K06624]
- Dvl1 (83721): segment polarity protein dishevelled homolog DVL-1 [K02353]
- Nr5a1 (83826): steroidogenic factor 1 [K08560]
- Gsk3b (84027): glycogen synthase kinase-3 beta [K03083; EC 2.7.11.26]
- Ctnnb1 (84353): catenin beta-1 [K02105]
- Adcy7 (84420): adenylate cyclase type 7 [K08047; EC 4.6.1.1]
- Wnt4 (84426): protein Wnt-4 precursor [K00408]
- Plcb2 (85240): 1-phosphatidylinositol 4,5-bisphosphate phosphodiesterase beta-2 [K05858; EC 3.1.4.11]
- Cdk4 (94201): cyclin-dependent kinase 4 [K02089; EC 2.7.11.22]

## Compounds on the reference map, across all species
AMP; Calcium cation; Cholesterol; Potassium cation; Progesterone; 3',5'-Cyclic AMP; Cortisol; 17alpha-Hydroxyprogesterone; D-myo-Inositol 1,4,5-trisphosphate; Pregnenolone; 17alpha-Hydroxypregnenolone; 11-Deoxycortisol; 2,3,7,8-Tetrachlorodibenzodioxin

## Diseases
- Cushing syndrome (H01431)

## Related pathways
- Citrate cycle (TCA cycle); Steroid hormone biosynthesis; Calcium signaling pathway; cAMP signaling pathway; Cell cycle; Wnt signaling pathway; Cortisol synthesis and secretion; Aldosterone-regulated sodium reabsorption

## References
- Lacroix A et al. Cushing's syndrome. Lancet 386:913-27 (2015) doi:10.1016/S0140-6736(14)61375-1
- Xiong Q and Ge W. Gene mutations in Cushing's disease. Biomed Rep 5:277-282 (2016) doi:10.3892/br.2016.729
- Fukuoka H and Takahashi Y. The role of genetic and epigenetic changes in pituitary tumorigenesis. Neurol Med Chir (Tokyo) 54 Suppl 3:943-57 (2014) doi:10.2176/nmc.suppl.2014-3
- Quereda V and Malumbres M. Cell cycle control of pituitary development and disease. J Mol Endocrinol 42:75-86 (2009) doi:10.1677/JME-08-0146
- Caimari F and Korbonits M. Novel Genetic Causes of Pituitary Adenomas. Clin Cancer Res 22:5030-5042 (2016) doi:10.1158/1078-0432.CCR-16-0452
- Lecoq AL et al. Genetic mutations in sporadic pituitary adenomas--what to screen for? Nat Rev Endocrinol 11:43-54 (2015) doi:10.1038/nrendo.2014.181
- Hannah-Shmouni F et al. Alterations of Phosphodiesterases in Adrenocortical Tumors. Front Endocrinol (Lausanne) 7:111 (2016) doi:10.3389/fendo.2016.00111
- Melmed S. Pathogenesis of pituitary tumors. Nat Rev Endocrinol 7:257-66 (2011) doi:10.1038/nrendo.2011.40
- Daly AF et al. Genetic, molecular and clinical features of familial isolated pituitary adenomas. Horm Res 71 Suppl 2:116-22 (2009) doi:10.1159/000192448
- Albani A et al. Genetics of Cushing's disease. Clin Endocrinol (Oxf) 88:3-12 (2018) doi:10.1111/cen.13457
- Duan K et al. Clinicopathological correlates of adrenal Cushing's syndrome. Postgrad Med J 91:331-42 (2015) doi:10.1136/postgradmedj-2014-202612rep
- Drougat L et al. Genetics of primary bilateral macronodular adrenal hyperplasia: a model for early diagnosis of Cushing's syndrome? Eur J Endocrinol 173:M121-31 (2015) doi:10.1530/EJE-15-0532
- Stratakis CA and Boikos SA. Genetics of adrenal tumors associated with Cushing's syndrome: a new classification for bilateral adrenocortical hyperplasias. Nat Clin Pract Endocrinol Metab 3:748-57 (2007) doi:10.1038/ncpendmet0648
- Refojo D and Holsboer F. CRH signaling. Molecular specificity for drug targeting in the CNS. Ann N Y Acad Sci 1179:106-19 (2009) doi:10.1111/j.1749-6632.2009.04983.x
- Kovalovsky D et al. Activation and induction of NUR77/NURR1 in corticotrophs by CRH/cAMP: involvement of calcium, protein kinase A, and MAPK pathways. Mol Endocrinol 16:1638-51 (2002) doi:10.1210/mend.16.7.0863
- Lacroix A et al. Cushing's syndrome variants secondary to aberrant hormone receptors. Trends Endocrinol Metab 15:375-82 (2004) doi:10.1016/j.tem.2004.08.007
- Reincke M et al. Mutations in the deubiquitinase gene USP8 cause Cushing's disease. Nat Genet 47:31-8 (2015) doi:10.1038/ng.3166
- Kaiser UB. Cushing's disease: towards precision medicine. Cell Res 25:649-50 (2015) doi:10.1038/cr.2015.53
- Uzilov AV et al. Identification of a novel RASD1 somatic mutation in a USP8-mutated corticotroph adenoma. Cold Spring Harb Mol Case Stud 3:a001602 (2017) doi:10.1101/mcs.a001602
- Huang C et al. USP8 mutation in Cushing's disease. Oncotarget 6:18240-1 (2015) doi:10.18632/oncotarget.4856
- Theodoropoulou M et al. Decoding the genetic basis of Cushing's disease: USP8 in the spotlight. Eur J Endocrinol 173:M73-83 (2015) doi:10.1530/EJE-15-0320
- Yu L et al. ARMC5 mutations in familial and sporadic primary bilateral macronodular adrenal hyperplasia. PLoS One 13:e0191602 (2018) doi:10.1371/journal.pone.0191602
- Wu X and Hua X. Menin, histone h3 methyltransferases, and regulation of cell proliferation: current knowledge and perspective. Curr Mol Med 8:805-15 (2008) doi:10.2174/156652408786733702
- Ozfirat Z and Korbonits M. AIP gene and familial isolated pituitary adenomas. Mol Cell Endocrinol 326:71-9 (2010) doi:10.1016/j.mce.2010.05.001
